Pathway: Streptomycin biosynthesis - Planktothrix agardhii
KEGG pathway pagh00521
Organism: Planktothrix agardhii (Prokaryotes > Bacteria > Cyanobacteriota > Planktothrix)
Genes are placed on KEGG's reference pathway by orthology. The organism may not use every step.
Only part of this genome's gene assignments is listed here.
Class: Metabolism > Biosynthesis of other secondary metabolites

[dTDP-L-Rha biosynthesis, Glc-1P => dTDP-L-Rha (module M00793, complete in this genome)]
(1) D-Glucose 1-phosphate => dTDP-glucose. dTTP + D-Glucose 1-phosphate <=> Diphosphate + dTDP-glucose (R02328, EC 2.7.7.24). Catalysed by glucose-1-phosphate thymidylyltransferase: rfbA (NIES204_28010).
(2) dTDP-glucose => dTDP-4-oxo-6-deoxy-D-glucose. dTDP-glucose <=> dTDP-4-oxo-6-deoxy-D-glucose + H2O (R06513, EC 4.2.1.46). Catalysed by dTDP-glucose 4,6-dehydratase: rfbB (NIES204_04850).
(3) dTDP-4-oxo-6-deoxy-D-glucose <=> dTDP-4-dehydro-beta-L-rhamnose (R06514, EC 5.1.3.13). Catalysed by dTDP-4-dehydrorhamnose 3,5-epimerase: rfbC (NIES204_27990).
(4) dTDP-4-dehydro-beta-L-rhamnose => dTDP-L-rhamnose. dTDP-L-rhamnose + NADP+ <=> dTDP-4-dehydro-beta-L-rhamnose + NADPH + H+ (R02777, EC 1.1.1.133). Catalysed by dTDP-4-dehydrorhamnose reductase: NIES204_02360, rfbD (NIES204_28000).

[Further reactions]
* D-Glucose 1-phosphate <=> D-Glucose 6-phosphate (R08639, EC 5.4.2.2). Catalysed by phosphoglucomutase: NIES204_20220.
* 1D-myo-Inositol 3-phosphate => myo-Inositol. 1D-myo-Inositol 3-phosphate + H2O <=> myo-Inositol + Orthophosphate (R01187, EC 3.1.3.25). Catalysed by myo-inositol-1(or 4)-monophosphatase: NIES204_29850, NIES204_36130.
* D-Glucose => D-Glucose 6-phosphate. ATP + D-Glucose <=> ADP + D-Glucose 6-phosphate (R00299, EC 2.7.1.2). Catalysed by glucokinase: glk_2 (NIES204_29840); glucokinase: glk_1 (NIES204_29800).

[Modules complete in this genome]
* dTDP-L-Rha biosynthesis, Glc-1P => dTDP-L-Rha (M00793)
